Pathway: Mycolic acid biosynthesis - Serratia inhibens
KEGG pathway sply00074
Organism: Serratia inhibens (Prokaryotes > Bacteria > Enterobacteria > Serratia)
Projected from a reference pathway through KEGG orthologs, so not all of it need apply to this organism.
Class: Metabolism > Lipid metabolism

Mycolic acids are alpha-alkyl, beta-hydroxy long-chain fatty acids, which are essential components of the cell walls of mycobacteria and related bacteria such as Nocardia and Rhodococcus. The structures of mycolic acids are composed of a meromycolic chain and an alpha-branch. Functional groups and carbon chain lengths vary depending on the genus, species and strain levels of bacteria. Corynebacteria also synthesize mycolic acids, called corynomycolic acids, which are shorter and less modified than mycobacterial mycolic acids. In mycobacteria, the biosynthetic pathway starts with de novo synthesis and elongation of fatty acids by FAS I and FAS II, respectively. FAS II products undergo further elongation, desaturation and modification to produce meromycolic acids, while carboxylation of very-long-chain acyl-CoA further elongated by FAS I yields carboxyacyl-CoA (alpha-branch). Mycolic beta-ketoester formed by condensation of the activated meromycolic chain and the carboxylated acyl chain, upon reduction, leads to the mature mycolate, TMM (trehalose monomycolate). Mycolyltransferase (Ag85) then catalyzes the transfer of a mycolate from TMM to the cell wall arabinogalactan and to other TMMs to form mAGP and TDM (trehalose dimycolate), respectively.

## Reactions
  Malonyl-CoA + Acyl-carrier protein => Malonyl-[acyl-carrier protein]. Malonyl-CoA + Acyl-carrier protein <=> CoA + Malonyl-[acyl-carrier protein] (R01626, EC 2.3.1.39). Catalysed by [acyl-carrier-protein] S-malonyltransferase: fabD (Q5A_009440).
  Apo-[acyl-carrier protein] => Acyl-carrier protein. CoA + Apo-[acyl-carrier protein] <=> Adenosine 3',5'-bisphosphate + Acyl-carrier protein (R01625, EC 2.7.8.7). Catalysed by holo-[acyl-carrier protein] synthase: acpS (Q5A_019335); enterobactin synthetase component D / holo-[acyl-carrier protein] synthase: entD (Q5A_016630).

## Compounds on the reference map, across all species
Acetyl-CoA; D-Glucose; Malonyl-CoA; Acyl-carrier protein; alpha,alpha-Trehalose; Malonyl-[acyl-carrier protein]; Long-chain acyl-CoA; Apo-[acyl-carrier protein]; Long-chain acyl-[acyl-carrier protein]; Very-long-chain acyl-CoA; Glucose monomycolate; Very-long-chain alpha-carboxyacyl-CoA; Long-chain 3-oxoacyl-[acyl-carrier protein]; Long-chain (3R)-3-hydroxyacyl-[acyl-carrier protein]; Long-chain trans-2-enoyl-[acyl-carrier protein]; Very-long-chain acyl-[acyl-carrier protein]; Very-long-chain 3-oxoacyl-[acyl-carrier protein]; Very-long-chain (3R)-3-hydroxyacyl-[acyl-carrier protein]; Very-long-chain trans-2-enoyl-[acyl-carrier protein]; Ultra-long-chain mono-unsaturated acyl-[acyl-carrier protein]; Ultra-long-chain mono-unsaturated 3-oxo-fatty acyl-[acyl-carrier protein]; Ultra-long-chain mono-unsaturated (3R)-3-hydroxyacyl-[acyl-carrier protein]; Ultra-long-chain mono-unsaturated trans-2-enoyl-[acyl-carrier protein]; Ultra-long-chain di-unsaturated acyl-[acyl-carrier protein]; Ultra-long-chain di-unsaturated 3-oxo-fatty acyl-[acyl-carrier protein]; Ultra-long-chain di-unsaturated (3R)-3-hydroxyacyl-[acyl-carrier protein]; Ultra-long-chain di-unsaturated trans-2-enoyl-[acyl-carrier protein]; Meromycolic acid; Meromycoloyl-[acp Pks13]; Trehalose mycolic-beta-ketoester; Trehalose monomycolate; Trehalose dimycolate; Mycolic acid; mAGP

## Related pathways
  Fatty acid biosynthesis; Starch and sucrose metabolism
